Organism: Chelydra serpentina. Proteins placed by automatic annotation (unreviewed entries).

Sub-pathway: N-acetylputrescine from putrescine
Step 1 of 1: diamine N-acetyltransferase (EC 2.3.1.57). Genes: ENSCSRG00000003637.1 (A0A8C3RVW6)
  an alkane-alpha,omega-diamine + acetyl-CoA = an N-acetylalkane-alpha,omega-diamine + CoA + H(+) [RHEA:11116]
  spermine + acetyl-CoA = N(1)-acetylspermine + CoA + H(+) [RHEA:33099]
  spermidine + acetyl-CoA = N(1)-acetylspermidine + CoA + H(+) [RHEA:28150]

Not placed at a step:
Other members. Genes: ENSCSRG00000001348.1 (A0A8C3RQA1)

Pathway: putrescine degradation (amine and polyamine degradation) in Chelydra serpentina.
